Organism: Brucella tritici. Proteins placed by automatic annotation (unreviewed entries).

Member: anhydro-N-acetylmuramic acid kinase (EC 2.7.1.170). Genes: anmK (F9K91_00020, A0A7X6JD93)
  1,6-anhydro-N-acetyl-beta-muramate + ATP + H2O = N-acetyl-D-muramate 6-phosphate + ADP + H(+) [RHEA:24952]
Member: N-acetylmuramic acid 6-phosphate etherase (EC 4.2.1.126). Genes: murQ (F9K91_00050, A0A6L3YUK6)
  N-acetyl-D-muramate 6-phosphate + H2O = N-acetyl-D-glucosamine 6-phosphate + (R)-lactate [RHEA:26410]

Pathway: peptidoglycan recycling (cell wall biogenesis) in Brucella tritici.
